Predicted complex ANO1-GRB10-NRF1-UEVLD and others
Organism: Homo sapiens
Complex Portal accession: CPX-18932

Components:
GRB10 (Growth factor receptor-bound protein 10, UniProt Q13322)
NRF1 (Nuclear respiratory factor 1, UniProt Q16656)
ANO1 (Anoctamin-1, UniProt Q5XXA6)
WDR59 (GATOR2 complex protein WDR59, UniProt Q6PJI9)
UEVLD (Ubiquitin-conjugating enzyme E2 variant 3, UniProt Q8IX04)

hu.MAP: huMAP3_12142.1
Evidence: machine learning method evidence used in automatic assertion (ECO:0008004)